Glycerophospholipid metabolism in Psychromonas sp. CNPT3
Subsystem of KBase model GCF_000153405.2, a genome-scale metabolic model of Psychromonas sp. CNPT3. It holds 104 reactions and 13 genes.
The model file names no subsystems; reactions are grouped by the subsystem or pathway that their identifiers have in BiGG, VMH, KEGG or MetaCyc, so a group may be only a fragment of its pathway.

1. Lysophospholipase L1 (2-acylglycerophosphoethanolamine, n-C16:1) (periplasm) (rxn08807_c0), EC 3.1.1.5
   H2O + 1-Acyl-sn-glycero-3-phosphoethanolamine hexadec-9-enoyl <=> H+ + Glycerophosphoethanolamine + hexadecenoate  (cytosol)
   Genes: PCNPT3_RS02490

2. Lysophospholipase L2 (2-acylglycerophosphoethanolamine, n-C12:0) (rxn08838_c0), EC 3.1.1.5
   H2O + 2-Acyl-sn-glycero-3-phosphoethanolamine dodecanoyl <=> H+ + Glycerophosphoethanolamine + ddca  (cytosol)
   Genes: PCNPT3_RS02490

3. Lysophospholipase L1 (2-acylglycerophosphoethanolamine, n-C18:1) (periplasm) (rxn08809_c0), EC 3.1.1.5
   H2O + L-2-Lysophosphatidylethanolamine <=> H+ + Glycerophosphoethanolamine + octadecenoate  (cytosol)
   Genes: PCNPT3_RS02490

4. Lysophospholipase L2 (2-acylglycerophosphoethanolamine, n-C16:0) (rxn08841_c0), EC 3.1.1.5
   H2O + 2-Acyl-sn-glycero-3-phosphoethanolamine (n-C16:0) <=> H+ + Palmitate + Glycerophosphoethanolamine  (cytosol)
   Genes: PCNPT3_RS02490

5. Lysophospholipase L1 (2-acylglycerophosphotidate, n-C16:0) (periplasm) (rxn08799_c0), EC 3.1.1.5
   H2O + 1-hexadecanoyl-sn-glycerol 3-phosphate <=> 2 H+ + Glycerol-3-phosphate + Palmitate  (cytosol)
   Genes: PCNPT3_RS02490

6. Lysophospholipase L2 (2-acylglycerophosphotidate, n-C12:0) (rxn08817_c0), EC 3.1.1.5
   H2O + 2-dodecanoyl-sn-glycerol 3-phosphate <=> 2 H+ + Glycerol-3-phosphate + ddca  (cytosol)
   Genes: PCNPT3_RS02490

7. Lysophospholipase L1 (2-acylglycerophosphotidate, n-C12:0) (periplasm) (rxn08796_c0), EC 3.1.1.5
   H2O + 1-dodecanoyl-sn-glycerol 3-phosphate <=> H+ + Glycerol-3-phosphate + ddca  (cytosol)
   Genes: PCNPT3_RS02490

8. Lysophospholipase L2 (2-acylglycerophosphotidate, n-C18:1) (rxn08823_c0), EC 3.1.1.5
   H2O + 2-octadec-11-enoyl-sn-glycerol 3-phosphate <=> 2 H+ + Glycerol-3-phosphate + octadecenoate  (cytosol)
   Genes: PCNPT3_RS02490

9. Lysophospholipase L1 (2-acylglycerophosphotidate, n-C18:1) (periplasm) (rxn08802_c0), EC 3.1.1.5
   H2O + 1-octadec-11-enoyl-sn-glycerol 3-phosphate <=> 2 H+ + Glycerol-3-phosphate + octadecenoate  (cytosol)
   Genes: PCNPT3_RS02490

10. sn-Glycerol-3-phosphate:NADP+ 2-oxidoreductase (rxn00612_c0), EC 1.1.1.94
   NADP + Glycerol-3-phosphate <=> NADPH + H+ + Glycerone-phosphate  (cytosol)
   Genes: PCNPT3_RS11910

11. sn-Glycerol-3-phosphate:NAD+ 2-oxidoreductase (rxn00611_c0), EC 1.1.1.8, 1.1.1.94
   NAD + Glycerol-3-phosphate <=> NADH + H+ + Glycerone-phosphate  (cytosol)
   Genes: PCNPT3_RS11910

12. sn-Glycerol-3-phosphate:(acceptor) 2-oxidoreductase (rxn00616_c0), EC 1.1.5.3, 1.1.99.5
   FAD + H+ + Glycerol-3-phosphate <=> Glycerone-phosphate + FADH2  (cytosol)
   Genes: PCNPT3_RS02540

13. glycerol-3-phosphate acyltransferase (C18:0) (rxn08551_c0), EC 2.3.1.15
   H+ + Glycerol-3-phosphate + Octadecanoyl-ACP => ACP + 1-octadecanoyl-sn-glycerol 3-phosphate  (cytosol)
   Genes: PCNPT3_RS04255 and PCNPT3_RS13165

14. Lysophospholipase L1 (2-acylglycerophosphotidate, n-C18:0) (periplasm) (rxn08801_c0), EC 3.1.1.5
   H2O + 1-octadecanoyl-sn-glycerol 3-phosphate <=> H+ + Glycerol-3-phosphate + ocdca  (cytosol)
   Genes: PCNPT3_RS02490

15. Phosphatidylglycerol synthase (n-C16:0) (rxn09111_c0), EC 2.7.8.5
   Glycerol-3-phosphate + CDP-1,2-dihexadecanoylglycerol <=> CMP + Phosphatidylglycerophosphate dihexadecanoyl  (cytosol)
   Genes: PCNPT3_RS03940

16. phosphatidylglycerol phosphate phosphatase (n-C16:0) (rxn09104_c0), EC 3.1.3.27
   H2O + Phosphatidylglycerophosphate dihexadecanoyl => Phosphate + H+ + Phosphatidylglycerol dihexadecanoyl  (cytosol)
   Genes: PCNPT3_RS08310

17. Phosphatidylglycerol synthase (n-C18:1) (rxn09114_c0), EC 2.7.8.5
   Glycerol-3-phosphate + CDP-1,2-dioctadec-11-enoylglycerol <=> CMP + Phosphatidylglycerophosphate dioctadec-11-enoyl  (cytosol)
   Genes: PCNPT3_RS03940

18. phosphatidylglycerol phosphate phosphatase (n-C18:1) (rxn09107_c0), EC 3.1.3.27
   H2O + Phosphatidylglycerophosphate dioctadec-11-enoyl => Phosphate + H+ + Phosphatidylglycerol dioctadec-11-enoyl  (cytosol)
   Genes: PCNPT3_RS08310

19. Lysophospholipase L2 (2-acylglycerophosphotidate, n-C18:0) (rxn08822_c0), EC 3.1.1.5
   H2O + 2-octadecanoyl-sn-glycerol 3-phosphate <=> 2 H+ + Glycerol-3-phosphate + ocdca  (cytosol)
   Genes: PCNPT3_RS02490

20. Lysophospholipase L2 (2-acylglycerophosphotidate, n-C16:1) (rxn08821_c0), EC 3.1.1.5
   H2O + 2-hexadec-9-enoyl-sn-glycerol 3-phosphate <=> 2 H+ + Glycerol-3-phosphate + hexadecenoate  (cytosol)
   Genes: PCNPT3_RS02490

21. glycerol-3-phosphate acyltransferase (C12:0) (rxn08546_c0), EC 2.3.1.15
   Glycerol-3-phosphate + Dodecanoyl-ACP => ACP + 1-dodecanoyl-sn-glycerol 3-phosphate  (cytosol)
   Genes: PCNPT3_RS04255 and PCNPT3_RS13165

22. 1-tetradecanoyl-sn-glycerol 3-phosphate O-acyltransferase (n-C12:0) (rxn08083_c0), EC 2.3.1.51
   H+ + Dodecanoyl-ACP + 1-dodecanoyl-sn-glycerol 3-phosphate => ACP + 1,2-didodecanoyl-sn-glycerol 3-phosphate  (cytosol)
   Genes: PCNPT3_RS03155

23. CDP-diacylglycerol synthetase (n-C12:0) (rxn08306_c0), EC 2.7.7.41
   CTP + 1,2-didodecanoyl-sn-glycerol 3-phosphate <=> PPi + H+ + CDP-1,2-didodecanoylglycerol  (cytosol)
   Genes: PCNPT3_RS10585

24. Phosphatidylserine syntase (n-C12:0) (rxn09205_c0), EC 2.7.8.8
   L-Serine + CDP-1,2-didodecanoylglycerol => CMP + 2 H+ + phosphatidylserine didodecanoyl  (cytosol)
   Genes: PCNPT3_RS06200

25. Phosphatidylserine decarboxylase (n-C12:0) (rxn09197_c0), EC 4.1.1.65
   2 H+ + phosphatidylserine didodecanoyl <=> CO2 + phosphatidylethanolamine didodecanoyl  (cytosol)
   Genes: PCNPT3_RS01735

26. Phosphatidylglycerol synthase (n-C12:0) (rxn09108_c0), EC 2.7.8.5
   Glycerol-3-phosphate + CDP-1,2-didodecanoylglycerol <=> CMP + Phosphatidylglycerophosphate didodecanoyl  (cytosol)
   Genes: PCNPT3_RS03940

27. phosphatidylglycerol phosphate phosphatase (n-C14:0) (rxn09101_c0), EC 3.1.3.27
   H2O + Phosphatidylglycerophosphate didodecanoyl => Phosphate + H+ + Phosphatidylglycerol didodecanoyl  (cytosol)
   Genes: PCNPT3_RS08310

28. diacylglycerol kinase (n-C12:0) (rxn08294_c0), EC 2.7.1.107
   ATP + 1,2-Diacyl-sn-glycerol didodecanoyl <=> ADP + 1,2-didodecanoyl-sn-glycerol 3-phosphate  (cytosol)
   Genes: PCNPT3_RS10380

29. Phosphatidylglycerol synthase (n-C18:0) (rxn09113_c0), EC 2.7.8.5
   Glycerol-3-phosphate + CDP-1,2-dioctadecanoylglycerol <=> CMP + Phosphatidylglycerophosphate dioctadecanoyl  (cytosol)
   Genes: PCNPT3_RS03940

30. phosphatidylglycerol phosphate phosphatase (n-C18:0) (rxn09106_c0), EC 3.1.3.27
   H2O + Phosphatidylglycerophosphate dioctadecanoyl => Phosphate + H+ + Phosphatidylglycerol dioctadecanoyl  (cytosol)
   Genes: PCNPT3_RS08310

31. Lysophospholipase L2 (2-acylglycerophosphotidate, n-C16:0) (rxn08820_c0), EC 3.1.1.5
   H2O + 2-hexadecanoyl-sn-glycerol 3-phosphate <=> 2 H+ + Glycerol-3-phosphate + Palmitate  (cytosol)
   Genes: PCNPT3_RS02490

32. glycerol-3-phosphate acyltransferase (C14:0) (rxn08547_c0), EC 2.3.1.15
   Glycerol-3-phosphate + Myristoyl-ACP => ACP + 1-tetradecanoyl-sn-glycerol 3-phosphate  (cytosol)
   Genes: PCNPT3_RS04255 and PCNPT3_RS13165

33. 1-tetradecanoyl-sn-glycerol 3-phosphate O-acyltransferase (n-C14:0) (rxn08084_c0), EC 2.3.1.51
   H+ + Myristoyl-ACP + 1-tetradecanoyl-sn-glycerol 3-phosphate => ACP + 1,2-ditetradecanoyl-sn-glycerol 3-phosphate  (cytosol)
   Genes: PCNPT3_RS03155

34. CDP-diacylglycerol synthetase (n-C14:0) (rxn08307_c0), EC 2.7.7.41
   CTP + 1,2-ditetradecanoyl-sn-glycerol 3-phosphate <=> PPi + H+ + CDP-1,2-ditetradecanoylglycerol  (cytosol)
   Genes: PCNPT3_RS10585

35. Phosphatidylserine syntase (n-C14:0) (rxn09206_c0), EC 2.7.8.8
   L-Serine + CDP-1,2-ditetradecanoylglycerol => CMP + 2 H+ + phosphatidylserine ditetradecanoyl  (cytosol)
   Genes: PCNPT3_RS06200

36. Phosphatidylserine decarboxylase (n-C14:0) (rxn09198_c0), EC 4.1.1.65
   2 H+ + phosphatidylserine ditetradecanoyl <=> CO2 + phosphatidylethanolamine ditetradecanoyl  (cytosol)
   Genes: PCNPT3_RS01735

37. Phosphatidylglycerol synthase (n-C14:0) (rxn09109_c0), EC 2.7.8.5
   Glycerol-3-phosphate + CDP-1,2-ditetradecanoylglycerol <=> CMP + Phosphatidylglycerophosphate ditetradecanoyl  (cytosol)
   Genes: PCNPT3_RS03940

38. phosphatidylglycerol phosphate phosphatase (n-C14:0) (rxn09102_c0), EC 3.1.3.27
   H2O + Phosphatidylglycerophosphate ditetradecanoyl => Phosphate + H+ + Phosphatidylglycerol ditetradecanoyl  (cytosol)
   Genes: PCNPT3_RS08310

39. diacylglycerol kinase (n-C14:0) (rxn08295_c0), EC 2.7.1.107
   ATP + 1,2-Diacyl-sn-glycerol ditetradecanoyl <=> ADP + 1,2-ditetradecanoyl-sn-glycerol 3-phosphate  (cytosol)
   Genes: PCNPT3_RS10380

40. Lysophospholipase L1 (2-acylglycerophosphotidate, n-C14:0) (periplasm) (rxn08797_c0), EC 3.1.1.5
   H2O + 1-tetradecanoyl-sn-glycerol 3-phosphate <=> H+ + Glycerol-3-phosphate + Myristic acid  (cytosol)
   Genes: PCNPT3_RS02490

41. glycerol-3-phosphate acyltransferase (C18:1) (rxn08552_c0), EC 2.3.1.15
   2 H+ + Glycerol-3-phosphate + Octadecenoyl-ACP => ACP + 1-octadec-11-enoyl-sn-glycerol 3-phosphate  (cytosol)
   Genes: PCNPT3_RS04255 and PCNPT3_RS13165

42. 1-octadec-7-enoyl-sn-glycerol 3-phosphate O-acyltransferase (n-C18:1) (rxn08089_c0), EC 2.3.1.51
   H+ + Octadecenoyl-ACP + 1-octadec-11-enoyl-sn-glycerol 3-phosphate => ACP + 1,2-dioctadec-11-enoyl-sn-glycerol 3-phosphate  (cytosol)
   Genes: PCNPT3_RS03155

43. diacylglycerol kinase (n-C18:1) (rxn08300_c0), EC 2.7.1.107
   ATP + 1,2-Diacyl-sn-glycerol dioctadec-11-enoyl <=> ADP + 1,2-dioctadec-11-enoyl-sn-glycerol 3-phosphate  (cytosol)
   Genes: PCNPT3_RS10380

44. CDP-diacylglycerol synthetase (n-C18:1) (rxn08312_c0), EC 2.7.7.41
   CTP + 1,2-dioctadec-11-enoyl-sn-glycerol 3-phosphate <=> PPi + H+ + CDP-1,2-dioctadec-11-enoylglycerol  (cytosol)
   Genes: PCNPT3_RS10585

45. Phosphatidylserine syntase (n-C18:1) (rxn09211_c0), EC 2.7.8.8
   L-Serine + CDP-1,2-dioctadec-11-enoylglycerol => CMP + 2 H+ + phosphatidylserine dioctadec-11-enoyl  (cytosol)
   Genes: PCNPT3_RS06200

46. Phosphatidylserine decarboxylase (n-C18:1) (rxn09203_c0), EC 4.1.1.65
   2 H+ + phosphatidylserine dioctadec-11-enoyl <=> CO2 + phosphatidylethanolamine dioctadec-11-enoyl  (cytosol)
   Genes: PCNPT3_RS01735

47. Phosphatidylglycerol synthase (n-C14:1) (rxn09110_c0), EC 2.7.8.5
   Glycerol-3-phosphate + CDP-1,2-ditetradec-7-enoylglycerol <=> CMP + Phosphatidylglycerophosphate ditetradec-7-enoyl  (cytosol)
   Genes: PCNPT3_RS03940

48. phosphatidylglycerol phosphate phosphatase (n-C14:1) (rxn09103_c0), EC 3.1.3.27
   H2O + Phosphatidylglycerophosphate ditetradec-7-enoyl => Phosphate + H+ + Phosphatidylglycerol ditetradec-7-enoyl  (cytosol)
   Genes: PCNPT3_RS08310

49. Lysophospholipase L2 (2-acylglycerophosphotidate, n-C14:0) (rxn08818_c0), EC 3.1.1.5
   H2O + 2-tetradecanoyl-sn-glycerol 3-phosphate <=> 2 H+ + Glycerol-3-phosphate + Myristic acid  (cytosol)
   Genes: PCNPT3_RS02490

50. glycerol-3-phosphate acyltransferase (C14:1) (rxn08548_c0), EC 2.3.1.15
   2 H+ + Glycerol-3-phosphate + Tetradecenoyl-ACP => ACP + 1-tetradec-7-enoyl-sn-glycerol 3-phosphate  (cytosol)
   Genes: PCNPT3_RS04255 and PCNPT3_RS13165

51. Lysophospholipase L1 (2-acylglycerophosphotidate, n-C14:1) (periplasm) (rxn08798_c0), EC 3.1.1.5
   H2O + 1-tetradec-7-enoyl-sn-glycerol 3-phosphate => 2 H+ + Glycerol-3-phosphate + tetradecenoate  (cytosol)
   Genes: PCNPT3_RS02490

52. glycerol-3-phosphate acyltransferase (C16:1) (rxn08550_c0), EC 2.3.1.15
   2 H+ + Glycerol-3-phosphate + Hexadecenoyl-ACP => ACP + 1-hexadec-9-enoyl-sn-glycerol 3-phosphate  (cytosol)
   Genes: PCNPT3_RS04255 and PCNPT3_RS13165

53. 1-hexadec-7-enoyl-sn-glycerol 3-phosphate O-acyltransferase (n-C16:1) (rxn08087_c0), EC 2.3.1.51
   H+ + Hexadecenoyl-ACP + 1-hexadec-9-enoyl-sn-glycerol 3-phosphate => ACP + 1,2-dihexadec-9-enoyl-sn-glycerol 3-phosphate  (cytosol)
   Genes: PCNPT3_RS03155

54. CDP-diacylglycerol synthetase (n-C16:1) (rxn08310_c0), EC 2.7.7.41
   CTP + 1,2-dihexadec-9-enoyl-sn-glycerol 3-phosphate <=> PPi + H+ + CDP-1,2-dihexadec-9-enoylglycerol  (cytosol)
   Genes: PCNPT3_RS10585

55. Phosphatidylserine syntase (n-C16:1) (rxn09209_c0), EC 2.7.8.8
   L-Serine + CDP-1,2-dihexadec-9-enoylglycerol => CMP + 2 H+ + phosphatidylserine dihexadec-9-enoyl  (cytosol)
   Genes: PCNPT3_RS06200

56. Phosphatidylserine decarboxylase (n-C16:1) (rxn09201_c0), EC 4.1.1.65
   2 H+ + phosphatidylserine dihexadec-9-enoyl <=> CO2 + phosphatidylethanolamine dihexadec-9enoyl  (cytosol)
   Genes: PCNPT3_RS01735

57. Phosphatidylglycerol synthase (n-C16:1) (rxn09112_c0), EC 2.7.8.5
   Glycerol-3-phosphate + CDP-1,2-dihexadec-9-enoylglycerol <=> CMP + Phosphatidylglycerophosphate dihexadec-9-enoyl  (cytosol)
   Genes: PCNPT3_RS03940

58. phosphatidylglycerol phosphate phosphatase (n-C16:1) (rxn09105_c0), EC 3.1.3.27
   H2O + Phosphatidylglycerophosphate dihexadec-9-enoyl => Phosphate + H+ + Phosphatidylglycerol dihexadec-9-enoyl  (cytosol)
   Genes: PCNPT3_RS08310

59. diacylglycerol kinase (n-C16:1) (rxn08298_c0), EC 2.7.1.107
   ATP + 1,2-Diacyl-sn-glycerol dihexadec-9-enoyl <=> ADP + 1,2-dihexadec-9-enoyl-sn-glycerol 3-phosphate  (cytosol)
   Genes: PCNPT3_RS10380

60. Lysophospholipase L1 (2-acylglycerophosphotidate, n-C16:1) (periplasm) (rxn08800_c0), EC 3.1.1.5
   H2O + 1-hexadec-9-enoyl-sn-glycerol 3-phosphate <=> 2 H+ + Glycerol-3-phosphate + hexadecenoate  (cytosol)
   Genes: PCNPT3_RS02490

61. glycerol-3-phosphate acyltransferase (C16:0) (rxn08549_c0), EC 2.3.1.15
   2 H+ + Glycerol-3-phosphate + Palmitoyl-ACP => ACP + 1-hexadecanoyl-sn-glycerol 3-phosphate  (cytosol)
   Genes: PCNPT3_RS04255 and PCNPT3_RS13165

62. 1-hexadecanoyl-sn-glycerol 3-phosphate O-acyltransferase (n-C16:0) (rxn08086_c0), EC 2.3.1.51
   H+ + Palmitoyl-ACP + 1-hexadecanoyl-sn-glycerol 3-phosphate => ACP + 1,2-dihexadecanoyl-sn-glycerol 3-phosphate  (cytosol)
   Genes: PCNPT3_RS03155

63. diacylglycerol kinase (n-C16:0) (rxn08297_c0), EC 2.7.1.107
   ATP + 1,2-Diacyl-sn-glycerol dihexadecanoyl <=> ADP + 1,2-dihexadecanoyl-sn-glycerol 3-phosphate  (cytosol)
   Genes: PCNPT3_RS10380

64. CDP-diacylglycerol synthetase (n-C16:0) (rxn08309_c0), EC 2.7.7.41
   CTP + 1,2-dihexadecanoyl-sn-glycerol 3-phosphate <=> PPi + H+ + CDP-1,2-dihexadecanoylglycerol  (cytosol)
   Genes: PCNPT3_RS10585

65. Phosphatidylserine syntase (n-C16:0) (rxn09208_c0), EC 2.7.8.8
   L-Serine + CDP-1,2-dihexadecanoylglycerol => CMP + 2 H+ + phosphatidylserine dihexadecanoyl  (cytosol)
   Genes: PCNPT3_RS06200

66. Phosphatidylserine decarboxylase (n-C16:0) (rxn09200_c0), EC 4.1.1.65
   2 H+ + phosphatidylserine dihexadecanoyl <=> CO2 + phosphatidylethanolamine dihexadecanoyl  (cytosol)
   Genes: PCNPT3_RS01735

67. Lysophospholipase L1 (2-acylglycerophosphoglycerol, n-C16:1) (periplasm) (rxn08814_c0), EC 3.1.1.5
   H2O + 1-Acyl-sn-glycero-3-phosphoglycerol hexadec-9-enoyl <=> H+ + Glycerophosphoglycerol + hexadecenoate  (cytosol)
   Genes: PCNPT3_RS02490

68. Glycerophosphodiester phosphodiesterase (Glycerophosphoglycerol) (rxn08669_c0), EC 3.1.4.46
   H2O + Glycerophosphoglycerol => H+ + Glycerol-3-phosphate + Glycerol  (cytosol)
   Genes: PCNPT3_RS00585

69. Lysophospholipase L2 (2-acylglycerophosphoglycerol, n-C12:0) (rxn08845_c0), EC 3.1.1.5
   H2O + 2-Acyl-sn-glycero-3-phosphoglycerol dodecanoyl <=> H+ + ddca + Glycerophosphoglycerol  (cytosol)
   Genes: PCNPT3_RS02490

70. Lysophospholipase L1 (2-acylglycerophosphoethanolamine, n-C12:0) (periplasm) (rxn08803_c0), EC 3.1.1.5
   H2O + 1-Acyl-sn-glycero-3-phosphoethanolamine dodecanoyl <=> H+ + Glycerophosphoethanolamine + ddca  (cytosol)
   Genes: PCNPT3_RS02490

71. Lysophospholipase L2 (2-acylglycerophosphoethanolamine, n-C18:1) (rxn08844_c0), EC 3.1.1.5
   H2O + 2-Acyl-sn-glycero-3-phosphoethanolamine octadec-11-enoyl <=> H+ + Glycerophosphoethanolamine + octadecenoate  (cytosol)
   Genes: PCNPT3_RS02490

72. Lysophospholipase L2 (2-acylglycerophosphoethanolamine, n-C14:0) (rxn08839_c0), EC 3.1.1.5
   H2O + 2-Acyl-sn-glycero-3-phosphoethanolamine tetradecanoyl <=> H+ + Glycerophosphoethanolamine + Myristic acid  (cytosol)
   Genes: PCNPT3_RS02490

73. Lysophospholipase L2 (2-acylglycerophosphoethanolamine, n-C18:0) (rxn08843_c0), EC 3.1.1.5
   H2O + 2-Acyl-sn-glycero-3-phosphoethanolamine (n-C18:0) <=> H+ + Glycerophosphoethanolamine + ocdca  (cytosol)
   Genes: PCNPT3_RS02490

74. Lysophospholipase L1 (2-acylglycerophosphoethanolamine, n-C14:0) (periplasm) (rxn08804_c0), EC 3.1.1.5
   H2O + 1-Acyl-sn-glycero-3-phosphoethanolamine tetradecanoyl <=> H+ + Glycerophosphoethanolamine + Myristic acid  (cytosol)
   Genes: PCNPT3_RS02490

75. sn-Glycero-3-phosphoethanolamine glycerophosphohydrolase (rxn01073_c0), EC 3.1.4.2, 3.1.4.46
   H2O + Glycerophosphoethanolamine => H+ + Glycerol-3-phosphate + Aminoethanol  (cytosol)
   Genes: PCNPT3_RS00585

76. Lysophospholipase L1 (2-acylglycerophosphoethanolamine, n-C16:0) (periplasm) (rxn08806_c0), EC 3.1.1.5
   H2O + 1-Acyl-sn-glycero-3-phosphoethanolamine hexadecanoyl <=> H+ + Palmitate + Glycerophosphoethanolamine  (cytosol)
   Genes: PCNPT3_RS02490

77. Lysophospholipase L1 (2-acylglycerophosphoglycerol, n-C16:0) (periplasm) (rxn08813_c0), EC 3.1.1.5
   H2O + 1-Acyl-sn-glycero-3-phosphoglycerol hexadecanoyl <=> H+ + Palmitate + Glycerophosphoglycerol  (cytosol)
   Genes: PCNPT3_RS02490

78. Lysophospholipase L2 (2-acylglycerophosphoglycerol, n-C16:0) (rxn08848_c0), EC 3.1.1.5
   H2O + 2-Acyl-sn-glycero-3-phosphoglycerol hexadecanoyl <=> H+ + Palmitate + Glycerophosphoglycerol  (cytosol)
   Genes: PCNPT3_RS02490

79. Lysophospholipase L1 (2-acylglycerophosphoglycerol, n-C18:0) (periplasm) (rxn08815_c0), EC 3.1.1.5
   H2O + 1-Acyl-sn-glycero-3-phosphoglycerol octadecanoyl <=> H+ + ocdca + Glycerophosphoglycerol  (cytosol)
   Genes: PCNPT3_RS02490

80. Lysophospholipase L2 (2-acylglycerophosphoglycerol, n-C18:0) (rxn08850_c0), EC 3.1.1.5
   H2O + 2-Acyl-sn-glycero-3-phosphoglycerol octadecanoyl <=> H+ + ocdca + Glycerophosphoglycerol  (cytosol)
   Genes: PCNPT3_RS02490

81. Lysophospholipase L1 (2-acylglycerophosphoglycerol, n-C14:1) (periplasm) (rxn08812_c0), EC 3.1.1.5
   H2O + 1-Acyl-sn-glycero-3-phosphoglycerol tetradec-7-enoyl <=> H+ + Glycerophosphoglycerol + tetradecenoate  (cytosol)
   Genes: PCNPT3_RS02490

82. Lysophospholipase L2 (2-acylglycerophosphoglycerol, n-C14:0) (rxn08846_c0), EC 3.1.1.5
   H2O + 2-Acyl-sn-glycero-3-phosphoglycerol tetradecanoyl <=> H+ + Glycerophosphoglycerol + Myristic acid  (cytosol)
   Genes: PCNPT3_RS02490

83. Lysophospholipase L2 (2-acylglycerophosphoglycerol, n-C18:1) (rxn08851_c0), EC 3.1.1.5
   H2O + 2-Acyl-sn-glycero-3-phosphoglycerol octadec-11-enoyl <=> H+ + Glycerophosphoglycerol + octadecenoate  (cytosol)
   Genes: PCNPT3_RS02490

84. Lysophospholipase L1 (2-acylglycerophosphoglycerol, n-C12:0) (periplasm) (rxn08810_c0), EC 3.1.1.5
   H2O + 1-Acyl-sn-glycero-3-phosphoglycerol dodecanoyl <=> H+ + ddca + Glycerophosphoglycerol  (cytosol)
   Genes: PCNPT3_RS02490

85. Lysophospholipase L1 (2-acylglycerophosphoglycerol, n-C14:0) (periplasm) (rxn08811_c0), EC 3.1.1.5
   H2O + 1-Acyl-sn-glycero-3-phosphoglycerol tetradecanoyl <=> H+ + Glycerophosphoglycerol + Myristic acid  (cytosol)
   Genes: PCNPT3_RS02490

86. Lysophospholipase L1 (2-acylglycerophosphoglycerol, n-C18:1) (periplasm) (rxn08816_c0), EC 3.1.1.5
   H2O + 1-Acyl-sn-glycero-3-phosphoglycerol octadec-11-enoyl <=> H+ + Glycerophosphoglycerol + octadecenoate  (cytosol)
   Genes: PCNPT3_RS02490

87. Lysophospholipase L2 (2-acylglycerophosphoglycerol, n-C16:1) (rxn08849_c0), EC 3.1.1.5
   H2O + 2-Acyl-sn-glycero-3-phosphoglycerol hexadec-9-enoyl <=> H+ + Glycerophosphoglycerol + hexadecenoate  (cytosol)
   Genes: PCNPT3_RS02490

88. Lysophospholipase L2 (2-acylglycerophosphoethanolamine, n-C16:1) (rxn08842_c0), EC 3.1.1.5
   H2O + 2-Acyl-sn-glycero-3-phosphoethanolamine hexadec-9-enoyl <=> H+ + Glycerophosphoethanolamine + hexadecenoate  (cytosol)
   Genes: PCNPT3_RS02490

89. Lysophospholipase L1 (2-acylglycerophosphoethanolamine, n-C14:1) (periplasm) (rxn08805_c0), EC 3.1.1.5
   H2O + 1-Acyl-sn-glycero-3-phosphoethanolamine tetradec-7-enoyl <=> H+ + Glycerophosphoethanolamine + tetradecenoate  (cytosol)
   Genes: PCNPT3_RS02490

90. 1-tetradec-7-enoyl-sn-glycerol 3-phosphate O-acyltransferase (n-C14:1) (rxn08085_c0), EC 2.3.1.51
   H+ + Tetradecenoyl-ACP + 1-tetradec-7-enoyl-sn-glycerol 3-phosphate => ACP + 1,2-ditetradec-7-enoyl-sn-glycerol 3-phosphate  (cytosol)
   Genes: PCNPT3_RS03155

91. diacylglycerol kinase (n-C14:1) (rxn08296_c0), EC 2.7.1.107
   ATP + 1,2-Diacyl-sn-glycerol ditetradec-7-enoyl <=> ADP + 1,2-ditetradec-7-enoyl-sn-glycerol 3-phosphate  (cytosol)
   Genes: PCNPT3_RS10380

92. CDP-diacylglycerol synthetase (n-C14:1) (rxn08308_c0), EC 2.7.7.41
   CTP + 1,2-ditetradec-7-enoyl-sn-glycerol 3-phosphate <=> PPi + H+ + CDP-1,2-ditetradec-7-enoylglycerol  (cytosol)
   Genes: PCNPT3_RS10585

93. Phosphatidylserine syntase (n-C14:1) (rxn09207_c0), EC 2.7.8.8
   L-Serine + CDP-1,2-ditetradec-7-enoylglycerol => CMP + 2 H+ + phosphatidylserine ditetradec-7-enoyl  (cytosol)
   Genes: PCNPT3_RS06200

94. Phosphatidylserine decarboxylase (n-C14:1) (rxn09199_c0), EC 4.1.1.65
   2 H+ + phosphatidylserine ditetradec-7-enoyl <=> CO2 + phosphatidylethanolamine ditetradec-7-enoyl  (cytosol)
   Genes: PCNPT3_RS01735

95. 1-octadecanoyl-sn-glycerol 3-phosphate O-acyltransferase (n-C18:0) (rxn08088_c0), EC 2.3.1.51
   2 H+ + Octadecanoyl-ACP + 1-octadecanoyl-sn-glycerol 3-phosphate => ACP + 1,2-dioctadecanoyl-sn-glycerol 3-phosphate  (cytosol)
   Genes: PCNPT3_RS03155

96. CDP-diacylglycerol synthetase (n-C18:0) (rxn08311_c0), EC 2.7.7.41
   CTP + 1,2-dioctadecanoyl-sn-glycerol 3-phosphate <=> PPi + H+ + CDP-1,2-dioctadecanoylglycerol  (cytosol)
   Genes: PCNPT3_RS10585

97. Phosphatidylserine syntase (n-C18:0) (rxn09210_c0), EC 2.7.8.8
   L-Serine + CDP-1,2-dioctadecanoylglycerol => CMP + 2 H+ + phosphatidylserine dioctadecanoyl  (cytosol)
   Genes: PCNPT3_RS06200

98. Phosphatidylserine decarboxylase (n-C18:0) (rxn09202_c0), EC 4.1.1.65
   2 H+ + phosphatidylserine dioctadecanoyl <=> CO2 + phosphatidylethanolamine dioctadecanoyl  (cytosol)
   Genes: PCNPT3_RS01735

99. diacylglycerol kinase (n-C18:0) (rxn08299_c0), EC 2.7.1.107
   ATP + 1,2-Diacyl-sn-glycerol dioctadecanoyl <=> ADP + 1,2-dioctadecanoyl-sn-glycerol 3-phosphate  (cytosol)
   Genes: PCNPT3_RS10380

100. sn-Glycero-3-phosphocholine glycerophosphohydrolase (rxn00758_c0), EC 3.1.4.2, 3.1.4.46
   H2O + Glycerophosphocholine => H+ + Glycerol-3-phosphate + Choline  (cytosol)
   Genes: PCNPT3_RS00585

101. Lysophospholipase L2 (2-acylglycerophosphoglycerol, n-C14:1) (rxn08847_c0), EC 3.1.1.5
   H2O + 2-Acyl-sn-glycero-3-phosphoglycerol tetradec-7-enoyl => H+ + Glycerophosphoglycerol + tetradecenoate  (cytosol)
   Genes: PCNPT3_RS02490

102. Lysophospholipase L2 (2-acylglycerophosphoethanolamine, n-C14:1) (rxn08840_c0), EC 3.1.1.5
   H2O + 2-Acyl-sn-glycero-3-phosphoethanolamine tetradec-7-enoyl => H+ + Glycerophosphoethanolamine + tetradecenoate  (cytosol)
   Genes: PCNPT3_RS02490

103. Lysophospholipase L1 (2-acylglycerophosphoethanolamine, n-C18:0) (periplasm) (rxn08808_c0), EC 3.1.1.5
   H2O + H+ + L-2-Lysophosphatidylethanolamine => Glycerophosphoethanolamine + ocdca  (cytosol)
   Genes: PCNPT3_RS02490

104. Lysophospholipase L2 (2-acylglycerophosphotidate, n-C14:1) (rxn08819_c0), EC 3.1.1.5
   H2O + 2-tetradec-7-enoyl-sn-glycerol 3-phosphate => 2 H+ + Glycerol-3-phosphate + tetradecenoate  (cytosol)
   Genes: PCNPT3_RS02490

Genes: PCNPT3_RS02490, PCNPT3_RS03155, PCNPT3_RS10380, PCNPT3_RS10585, PCNPT3_RS06200, PCNPT3_RS00585, PCNPT3_RS01735, PCNPT3_RS08310, PCNPT3_RS11910, PCNPT3_RS04255, PCNPT3_RS13165, PCNPT3_RS03940, PCNPT3_RS02540